A KEGG organism pathway
Organism: Cytobacillus oceanisediminis (Prokaryotes > Bacteria > Bacilli > Cytobacillus)
Projected from a reference pathway through KEGG orthologs, so not all of it need apply to this organism.

## Reactions
* L-4-Hydroxyphenylglycine + L-Arginine + L-Serine => Nocardicin G. 5 ATP + 3 L-4-Hydroxyphenylglycine + L-Arginine + L-Serine + H2O <=> 5 AMP + 5 Diphosphate + Nocardicin G + L-4-Hydroxyphenylglycyl-L-arginine (R10880). Catalysed by MbtH protein: A361_04090.
* L-Aspartate => 4-Phospho-L-aspartate. ATP + L-Aspartate <=> ADP + 4-Phospho-L-aspartate (R00480, EC 2.7.2.4). Catalysed by aspartate kinase: A361_02195, A361_09990, A361_21955.
* Sulfate => Adenylyl sulfate. ATP + Sulfate <=> Diphosphate + Adenylyl sulfate (R00529, EC 2.7.7.4). Catalysed by sulfate adenylyltransferase: sat (A361_11865), sat (A361_13660).
* Pyruvate + L-Aspartate 4-semialdehyde => (2S,4S)-4-Hydroxy-2,3,4,5-tetrahydrodipicolinate. L-Aspartate 4-semialdehyde + Pyruvate <=> (2S,4S)-4-Hydroxy-2,3,4,5-tetrahydrodipicolinate + H2O (R10147, EC 4.3.3.7). Catalysed by 4-hydroxy-tetrahydrodipicolinate synthase: A361_09995, A361_24310.
* (2S,4S)-4-Hydroxy-2,3,4,5-tetrahydrodipicolinate => 2,3,4,5-Tetrahydrodipicolinate. 2,3,4,5-Tetrahydrodipicolinate + NAD+ + H2O <=> (2S,4S)-4-Hydroxy-2,3,4,5-tetrahydrodipicolinate + NADH + H+ (R04198, EC 1.17.1.8). Catalysed by 4-hydroxy-tetrahydrodipicolinate reductase: A361_19345.
* (2S,4S)-4-Hydroxy-2,3,4,5-tetrahydrodipicolinate => 2,3,4,5-Tetrahydrodipicolinate. 2,3,4,5-Tetrahydrodipicolinate + NADP+ + H2O <=> (2S,4S)-4-Hydroxy-2,3,4,5-tetrahydrodipicolinate + NADPH + H+ (R04199, EC 1.17.1.8). Catalysed by 4-hydroxy-tetrahydrodipicolinate reductase: A361_19345.

## Other genes on the map
* A361_09985: aspartate-semialdehyde dehydrogenase [K00133; EC 1.2.1.11]

The pathway described above: Monobactam biosynthesis - Cytobacillus oceanisediminis
KEGG pathway bon00261
Class: Metabolism > Biosynthesis of other secondary metabolites
